FMN biosynthesis in Aspergillus ochraceoroseus

Class: Cofactor biosynthesis. Proteins placed by automatic annotation (unreviewed entries).

Other members. Genes: AOCH_002634 (A0A0F8UXF7)
